Peptidoglycan degradation in Kosakonia oryziphila

Class: Cell wall degradation. Proteins placed by automatic annotation (unreviewed entries).

Member. Genes: mpaA (GA0061070_100799, A0A1C4BEA6)
  L-alanyl-gamma-D-glutamyl-meso-2,6-diaminopimelate + H2O = L-alanyl-D-glutamate + meso-2,6-diaminopimelate [RHEA:28398]
